# ABC transporters - Chimaeribacter arupi
KEGG pathway caru02010
Organism: Chimaeribacter arupi (Prokaryotes > Bacteria > Enterobacteria > Chimaeribacter)
Projected from a reference pathway through KEGG orthologs, so not all of it need apply to this organism.
Class: Environmental Information Processing > Membrane transport

The ATP-binding cassette (ABC) transporters form one of the largest known protein families, and are widespread in bacteria, archaea, and eukaryotes. They couple ATP hydrolysis to active transport of a wide variety of substrates such as ions, sugars, lipids, sterols, peptides, proteins, and drugs. The structure of a prokaryotic ABC transporter usually consists of three components; typically two integral membrane proteins each having six transmembrane segments, two peripheral proteins that bind and hydrolyze ATP, and a periplasmic (or lipoprotein) substrate-binding protein. Many of the genes for the three components form operons as in fact observed in many bacterial and archaeal genomes. On the other hand, in a typical eukaryotic ABC transporter, the membrane spanning protein and the ATP-binding protein are fused, forming a multi-domain protein with the membrane-spanning domain (MSD) and the nucleotide-binding domain (NBD).

[Interactions and regulation (reference wiring, genes placed by orthology)]
* Key: -> activation, -| inhibition, => induced expression, =| repressed expression, --- binding, -+- dissociation, ..> indirect effect, -/- lost interaction, ... state change.
* Sulfate/Thiosulfate is linked to the complex of cysA + cysW + cysT + cysP (relation type not given)
* Orthophosphate is linked to the complex of pstB + pstA + pstC + pstS/P0E69_15285 [pstS] (relation type not given)
* Nitrate/Nitrite/Cyanate is linked to the complex of P0E69_08440 [nrtC] + ntrB + P0E69_08430 [nrtA] (relation type not given)
* L-Lysine/L-Arginine/L-Ornithine is linked to the complex of P0E69_05930 [hisQ] + P0E69_05935 [hisM] + hisP (relation type not given)
* L-Glutamine is linked to the complex of glnQ + glnP + glnH (relation type not given)
* L-Histidine is linked to the complex of hisP + P0E69_05930 [hisQ] + P0E69_05935 [hisM] + hisJ (relation type not given)
* Capsular polysaccharide is linked to the complex of P0E69_13555 [kpsM] + P0E69_13560 [kpsT] + P0E69_13590 [kpsE] (relation type not given)
* Lipopolysaccharide is linked to the complex of P0E69_07750 [wzt] + P0E69_07745 [wzm] (relation type not given)
* Alkanesulfonate is linked to the complex of ssuB + ssuC + P0E69_12885 [ssuA]/P0E69_20735 [ssuA] (relation type not given)
* L-Arginine is linked to the complex of artP + artQ + artM + artJ + P0E69_13220 [artJ] (relation type not given)
* L-Glutamate/L-Aspartate is linked to the complex of P0E69_14495 [gltL] + P0E69_14485 [gltJ] + gltK + P0E69_14480 [gltI] (relation type not given)
* Spermidine/Putrescine is linked to the complex of potA + potB + potC + potD (relation type not given)
* Thiamine is linked to the complex of thiQ + thiP + thiB (relation type not given)
* Molybdate is linked to the complex of modF + modC + modB + modA (relation type not given)
* L-Cystine is linked to the complex of yecC + tcyL + tcyJ (relation type not given)
* L-Amino acid is linked to the complex of P0E69_18035 [aapP] + P0E69_18030 [aapM] + P0E69_18025 [aapQ] + P0E69_18020 [aapJ] (relation type not given)
* Lipoprotein is linked to the complex of lolD + lolE/lolC (relation type not given)
* Putrescine is linked to the complex of potI + potG + potF + potH (relation type not given)
* 2-Aminoethylphosphonate is linked to the complex of phnV + phnT + phnS + phnU (relation type not given)
* Lipopolysaccharide is linked to the complex of lptB + lptG + lptF (relation type not given)
* Heme is linked to the complex of ccmA + ccmB + P0E69_05720 [ccmC] (relation type not given)
* Maltose/Maltodextrin is linked to the complex of malK/ugpC + malG + malF + malE (relation type not given)
* Betaine/Choline/L-Proline is linked to the complex of proV/P0E69_17385 [proV] + proW/P0E69_17390 [proW] + proX/choX (relation type not given)
* Betaine/Choline/L-Proline is linked to the complex of P0E69_13725 [opuA] + P0E69_13720 [opuBD] + P0E69_13735 [opuC] (relation type not given)
* Galactose oligosaccharide/Cyclomaltodextrin/Maltodextrin is linked to malK/ugpC (relation type not given)
* L-Valine/L-Leucine/L-Isoleucine is linked to the complex of livF/P0E69_21295 [livF] + livG/P0E69_21290 [livG] + P0E69_18755 [livM] + livH/P0E69_21280 [livH] + P0E69_18765 [livK]/P0E69_21275 [livK] (relation type not given)
* Melibiose/Raffinose/Isomaltotriose is linked to ugpC (relation type not given)
* Mannitol/D-Sorbitol is linked to malK/ugpC (relation type not given)
* D-Methionine is linked to the complex of metN/P0E69_21000 [metN]/P0E69_21035 [metN] + P0E69_04445 [metI]/P0E69_21005 [metI]/P0E69_21030 [metI] + P0E69_04440 [metQ]/P0E69_21010 [metQ]/P0E69_21040 [metQ] (relation type not given)
* Urea is linked to the complex of urtE/P0E69_13930 [urtE] + urtD + urtC + urtB + urtA (relation type not given)
* Sucrose/Maltose/alpha,alpha-Trehalose is linked to ugpC (relation type not given)
* Oligopeptide is linked to the complex of oppF + P0E69_11190 [oppD] + oppC + oppB + oppA/P0E69_09990 [oppA]/P0E69_11210 [oppA] (relation type not given)
* Dipeptide/Heme/5-Aminolevulinate is linked to the complex of P0E69_00490 [dppF] + dppD + dppB + P0E69_00470 [dppA]/P0E69_05950 [dppA] (relation type not given)
* alpha,alpha-Trehalose/Maltose is linked to malK (relation type not given)
* Glutathione is linked to the complex of gsiA + gsiD + gsiC + gsiB (relation type not given)
* Cellobiose is linked to ugpC (relation type not given)
* alpha-1,5-L-Arabinobiose/alpha-1,5-L-Arabinotriose/alpha-1,5-L-Arabinotetraose is linked to ugpC (relation type not given)
* Chitobiose is linked to ugpC (relation type not given)
* Phospholipid is linked to the complex of mlaF + mlaE + mlaC + mlaD + mlaB (relation type not given)
* Vitamin B12 is linked to the complex of btuD + btuF (relation type not given)
* Fe(III)hydroxamate is linked to the complex of fhuD + fhuB + fhuC (relation type not given)
* D-Glucose/D-Mannose is linked to ugpC (relation type not given)
* Zinc cation is linked to the complex of znuC + znuB + znuA (relation type not given)
* Fe2+/Manganese is linked to the complex of P0E69_20985 [sitB] + P0E69_20975 [sitD] + P0E69_20980 [sitC] + P0E69_20990 [sitA] (relation type not given)
* L-Arabinose is linked to the complex of araG + araH + P0E69_10660 [araF] (relation type not given)
* Methyl beta-D-galactoside is linked to the complex of mglA + mglC + mglB (relation type not given)
* D-Xylose is linked to the complex of P0E69_00295 [xylG] + gguB + xylF (relation type not given)
* AI-2/D-Ribose/D-Xylose is linked to the complex of rbsA + rbsC/P0E69_15340 [rbsC] + rbsB/P0E69_15335 [rbsB] (relation type not given)
* D-Galactofuranose is linked to the complex of P0E69_19175 [ytfQ] + P0E69_19170 [ytfR] + yjfF/P0E69_19165 [ytfT] (relation type not given)
* D-Rhamnose is linked to the complex of P0E69_20010 [rhaT] + P0E69_20020 [rhaQ] + P0E69_20015 [rhaP] + rhaS (relation type not given)
* sn-Glycerol 3-phosphate is linked to the complex of P0E69_18720 [ugpC] + ugpE + ugpA + ugpB (relation type not given)

[Genes]
* cysP (P0E69_05445): thiosulfate ABC transporter substrate-binding protein CysP [K02048]
* P0E69_19400: sulfate ABC transporter substrate-binding protein [K23163]
* cysT (P0E69_05450): sulfate/thiosulfate ABC transporter permease CysT [K02046]
* cysW (P0E69_05455): sulfate/thiosulfate ABC transporter permease CysW [K02047]
* cysA (P0E69_05460): sulfate/thiosulfate ABC transporter ATP-binding protein CysA [K02045; EC 7.3.2.3]
* P0E69_08430: CmpA/NrtA family ABC transporter substrate-binding protein [K15576]
* ntrB (P0E69_08435): nitrate ABC transporter permease [K15577]
* P0E69_08440: ABC transporter ATP-binding protein [K15578; EC 7.3.2.4]
* P0E69_12885: sulfonate ABC transporter substrate-binding protein [K15553]
* P0E69_20735: sulfonate ABC transporter substrate-binding protein [K15553]
* ssuC (P0E69_12895): aliphatic sulfonate ABC transporter permease SsuC [K15554]
* ssuB (P0E69_12900): aliphatic sulfonates ABC transporter ATP-binding protein [K15555; EC 7.6.2.14]
* modA (P0E69_14000): molybdate ABC transporter substrate-binding protein [K02020]
* modB (P0E69_13995): molybdate ABC transporter permease subunit [K02018]
* modC (P0E69_13990): molybdenum ABC transporter ATP-binding protein ModC [K02017; EC 7.3.2.5]
* modF (P0E69_14015): molybdate ABC transporter ATP-binding protein ModF [K05776]
* thiB (P0E69_16730): thiamine ABC transporter substrate binding subunit [K02064]
* thiP (P0E69_16735): thiamine/thiamine pyrophosphate ABC transporter permease ThiP [K02063]
* thiQ (P0E69_16740): thiamine ABC transporter ATP-binding protein ThiQ [K02062; EC 7.6.2.15]
* potD (P0E69_12215): spermidine/putrescine ABC transporter substrate-binding protein PotD [K11069]
* potC (P0E69_12210): spermidine/putrescine ABC transporter permease PotC [K11070]
* potB (P0E69_12205): spermidine/putrescine ABC transporter permease PotB [K11071]
* potA (P0E69_12200): spermidine/putrescine ABC transporter ATP-binding protein PotA [K11072; EC 7.6.2.11]
* potF (P0E69_08105): spermidine/putrescine ABC transporter substrate-binding protein PotF [K11073]
* potI (P0E69_08120): putrescine ABC transporter permease PotI [K11074]
* potH (P0E69_08115): putrescine ABC transporter permease PotH [K11075]
* potG (P0E69_08110): putrescine ABC transporter ATP-binding subunit PotG [K11076; EC 7.6.2.16]
* phnS (P0E69_04650): 2-aminoethylphosphonate ABC transporter substrate-binding protein [K11081]
* phnV (P0E69_04635): 2-aminoethylphosphonate ABC transport system, membrane component PhnV [K11082]
* phnU (P0E69_04640): 2-aminoethylphosphonate ABC transporter permease subunit [K11083]
* phnT (P0E69_04645): 2-aminoethylphosphonate ABC transport system ATP-binding subunit PhnT [K11084]
* proX (P0E69_15945): glycine betaine/L-proline ABC transporter substrate-binding protein ProX [K02002]
* choX (P0E69_17365): choline ABC transporter substrate-binding protein [K02002]
* proW (P0E69_15940): glycine betaine/L-proline ABC transporter permease ProW [K02001]
* P0E69_17390: ABC transporter permease subunit [K02001]
* proV (P0E69_15935): glycine betaine/L-proline ABC transporter ATP-binding protein ProV [K02000; EC 7.6.2.9]
* P0E69_17385: ATP-binding cassette domain-containing protein [K02000; EC 7.6.2.9]
* P0E69_13735: ABC transporter substrate-binding protein [K05845]
* P0E69_13720: ABC transporter permease [K05846]
* P0E69_13725: ABC transporter ATP-binding protein [K05847; EC 7.6.2.9]
* malE (P0E69_18280): maltose/maltodextrin ABC transporter substrate-binding protein MalE [K10108]
* malF (P0E69_18285): maltose ABC transporter permease MalF [K10109]
* malG (P0E69_18290): maltose ABC transporter permease MalG [K10110]
* malK (P0E69_18275): maltose/maltodextrin ABC transporter ATP-binding protein MalK [K10111; EC 7.5.2.-]
* ugpC (P0E69_01005): sn-glycerol-3-phosphate ABC transporter ATP-binding protein UgpC [K10112; EC 7.5.2.-]
* mlaC (P0E69_17735): phospholipid-binding protein MlaC [K07323]
* mlaD (P0E69_17740): outer membrane lipid asymmetry maintenance protein MlaD [K02067]
* mlaE (P0E69_17745): lipid asymmetry maintenance ABC transporter permease subunit MlaE [K02066]
* mlaB (P0E69_17730): lipid asymmetry maintenance protein MlaB [K07122]
* mlaF (P0E69_17750): phospholipid ABC transporter ATP-binding protein MlaF [K02065]
* P0E69_15335: ABC transporter substrate-binding protein [K10439]
* rbsB (P0E69_19785): ribose ABC transporter substrate-binding protein RbsB [K10439]
* P0E69_15340: ribose ABC transporter permease [K10440]
* rbsC (P0E69_19790): ribose ABC transporter permease [K10440]
* rbsA (P0E69_19795): ribose ABC transporter ATP-binding protein RbsA [K10441; EC 7.5.2.7]
* rbsD (P0E69_19800): D-ribose pyranase [K06726; EC 5.4.99.62]
* P0E69_10660: arabinose ABC transporter substrate-binding protein [K10537]
* araH (P0E69_10650): L-arabinose ABC transporter permease AraH [K10538]
* araG (P0E69_10655): L-arabinose ABC transporter ATP-binding protein AraG [K10539; EC 7.5.2.12]
* P0E69_19175: ABC transporter substrate-binding protein [K23508]
* yjfF (P0E69_19160): sugar ABC transporter permease YjfF [K23509]
* P0E69_19165: ABC transporter permease [K23509]
* P0E69_19170: sugar ABC transporter ATP-binding protein [K10820; EC 7.5.2.9]
* mglB (P0E69_13250): galactose/glucose ABC transporter substrate-binding protein MglB [K10540]
* mglC (P0E69_13240): galactose/methyl galactoside ABC transporter permease MglC [K10541]
* mglA (P0E69_13245): galactose/methyl galactoside ABC transporter ATP-binding protein MglA [K10542; EC 7.5.2.11]
* xylF (P0E69_00290): D-xylose ABC transporter substrate-binding protein [K10543]
* gguB (P0E69_00300): sugar ABC transporter permease [K10544]
* P0E69_00295: xylose ABC transporter ATP-binding protein [K10545; EC 7.5.2.10]
* rhaS (P0E69_20005): rhamnose ABC transporter substrate-binding protein [K10559]
* P0E69_20015: ABC transporter permease [K10560]
* P0E69_20020: ABC transporter permease [K10561]
* P0E69_20010: sugar ABC transporter ATP-binding protein [K10562; EC 7.5.2.-]
* ugpB (P0E69_18735): sn-glycerol-3-phosphate ABC transporter substrate-binding protein UgpB [K05813]
* ugpA (P0E69_18730): sn-glycerol-3-phosphate ABC transporter permease UgpA [K05814]
* ugpE (P0E69_18725): sn-glycerol-3-phosphate ABC transporter permease UgpE [K05815]
* P0E69_18720: sn-glycerol-3-phosphate import ATP-binding protein UgpC [K05816; EC 7.6.2.10]
* P0E69_15285: phosphate ABC transporter substrate-binding protein PstS family protein [K02040]
* pstS (P0E69_19935): phosphate ABC transporter substrate-binding protein PstS [K02040]
* pstC (P0E69_19940): phosphate ABC transporter permease PstC [K02037]
* pstA (P0E69_05220): phosphate ABC transporter permease PstA [K02038]
* pstA (P0E69_19945): phosphate ABC transporter permease PstA [K02038]
* pstB (P0E69_05225): phosphate ABC transporter ATP-binding protein PstB [K02036; EC 7.3.2.1]
* pstB (P0E69_19950): phosphate ABC transporter ATP-binding protein PstB [K02036; EC 7.3.2.1]
* P0E69_05935: ABC transporter permease [K10015]
* P0E69_05930: histidine ABC transporter permease HisQ [K10016]
* hisP (P0E69_05940): histidine ABC transporter ATP-binding protein HisP [K10017; EC 7.4.2.1]
* hisJ (P0E69_05925): histidine ABC transporter substrate-binding protein HisJ [K10014]
* glnH (P0E69_13605): glutamine ABC transporter substrate-binding protein GlnH [K10036]
* glnP (P0E69_13610): glutamine ABC transporter permease GlnP [K10037]
* glnQ (P0E69_13615): glutamine ABC transporter ATP-binding protein GlnQ [K10038; EC 7.4.2.1]
* P0E69_13220: arginine ABC transporter substrate-binding protein [K09996]
* artJ (P0E69_13205): arginine ABC transporter substrate-binding protein [K09997]
* artM (P0E69_13215): arginine ABC transporter permease ArtM [K09998]
* artQ (P0E69_13210): arginine ABC transporter permease ArtQ [K09999]
* artP (P0E69_13200): arginine ABC transporter ATP-binding protein ArtP [K10000; EC 7.4.2.1]
* P0E69_14480: amino acid ABC transporter substrate-binding protein [K10001]
* gltK (P0E69_14490): glutamate/aspartate ABC transporter permease GltK [K10002]
* P0E69_14485: amino acid ABC transporter permease [K10003]
* P0E69_14495: amino acid ABC transporter ATP-binding protein [K10004; EC 7.4.2.1]
* P0E69_18020: amino acid ABC transporter substrate-binding protein [K09969]
* P0E69_18025: amino acid ABC transporter permease [K09970]
* P0E69_18030: amino acid ABC transporter permease [K09971]
* P0E69_18035: amino acid ABC transporter ATP-binding protein [K09972; EC 7.4.2.1]
* tcyJ (P0E69_08320): cystine ABC transporter substrate-binding protein [K02424]
* tcyL (P0E69_08325): cystine ABC transporter permease [K10009]
* yecC (P0E69_08330): L-cystine ABC transporter ATP-binding protein YecC [K10010; EC 7.4.2.1]
* P0E69_18765: branched-chain amino acid ABC transporter substrate-binding protein [K01999]
* P0E69_21275: branched-chain amino acid ABC transporter substrate-binding protein [K01999]
* livH (P0E69_18760): high-affinity branched-chain amino acid ABC transporter permease LivH [K01997]
* P0E69_21280: branched-chain amino acid ABC transporter permease LivH [K01997]
* P0E69_18755: high-affinity branched-chain amino acid ABC transporter permease LivM [K01998]
* livG (P0E69_18750): high-affinity branched-chain amino acid ABC transporter ATP-binding protein LivG [K01995]
* P0E69_21290: ATP-binding cassette domain-containing protein [K01995]
* livF (P0E69_18745): high-affinity branched-chain amino acid ABC transporter ATP-binding protein LivF [K01996]
* P0E69_21295: ABC transporter ATP-binding protein [K01996]
* P0E69_04440: MetQ/NlpA family lipoprotein [K02073]
* P0E69_21010: MetQ/NlpA family ABC transporter substrate-binding protein [K02073]
* P0E69_21040: MetQ/NlpA family ABC transporter substrate-binding protein [K02073]
* P0E69_04445: methionine ABC transporter permease MetI [K02072]
* P0E69_21005: ABC transporter permease [K02072]
* P0E69_21030: ABC transporter permease [K02072]
* metN (P0E69_04450): methionine ABC transporter ATP-binding protein MetN [K02071]
* P0E69_21000: ATP-binding cassette domain-containing protein [K02071]
* P0E69_21035: ATP-binding cassette domain-containing protein [K02071]
* urtA (P0E69_00400): urea ABC transporter substrate-binding protein [K11959]
* urtB (P0E69_00395): urea ABC transporter permease subunit UrtB [K11960]
* urtC (P0E69_00390): urea ABC transporter permease subunit UrtC [K11961]
* urtD (P0E69_00385): urea ABC transporter ATP-binding protein UrtD [K11962]
* urtE (P0E69_00380): urea ABC transporter ATP-binding subunit UrtE [K11963]
* P0E69_13930: ATP-binding cassette domain-containing protein [K11963]
* P0E69_09990: peptide ABC transporter substrate-binding protein [K15580]
* oppA (P0E69_11205): oligopeptide ABC transporter substrate-binding protein OppA [K15580]
* P0E69_11210: ABC transporter substrate-binding protein [K15580]
* oppB (P0E69_11200): oligopeptide ABC transporter permease OppB [K15581]
* oppC (P0E69_11195): oligopeptide ABC transporter permease OppC [K15582]
* P0E69_11190: ABC transporter ATP-binding protein [K15583]
* oppF (P0E69_11185): murein tripeptide/oligopeptide ABC transporter ATP binding protein OppF [K10823]
* P0E69_00470: ABC transporter substrate-binding protein [K12368]
* P0E69_05950: ABC transporter substrate-binding protein [K12368]
* dppB (P0E69_00475): dipeptide ABC transporter permease DppB [K12369]
* dppD (P0E69_00485): dipeptide ABC transporter ATP-binding protein [K12371]
* P0E69_00490: ABC transporter ATP-binding protein [K12372]
* sapA (P0E69_11330): peptide ABC transporter substrate-binding protein SapA [K19226]
* sapC (P0E69_11340): peptide ABC transporter permease SapC [K19228]
* sapD (P0E69_11345): peptide ABC transporter ATP-binding protein SapD [K19229]
* sapF (P0E69_11350): peptide ABC transporter ATP-binding protein SapF [K19230]
* gsiB (P0E69_13335): glutathione ABC transporter substrate-binding protein GsiB [K13889]
* gsiC (P0E69_13330): glutathione ABC transporter permease GsiC [K13890]
* gsiD (P0E69_13325): glutathione ABC transporter permease GsiD [K13891]
* gsiA (P0E69_13340): glutathione ABC transporter ATP-binding protein GsiA [K13892]
* fhuD (P0E69_16360): Fe(3+)-hydroxamate ABC transporter substrate-binding protein FhuD [K23227]
* fhuB (P0E69_16355): Fe(3+)-hydroxamate ABC transporter permease FhuB [K23228]
* fhuC (P0E69_16365): Fe3+-hydroxamate ABC transporter ATP-binding protein FhuC [K10829; EC 7.2.2.16]
* btuF (P0E69_16325): vitamin B12 ABC transporter substrate-binding protein BtuF [K06858]
* btuD (P0E69_11660): vitamin B12 ABC transporter ATP-binding protein BtuD [K06074; EC 7.6.2.8]
* znuA (P0E69_09220): zinc ABC transporter substrate-binding protein ZnuA [K09815]
* znuB (P0E69_09210): zinc ABC transporter permease subunit ZnuB [K09816]
* znuC (P0E69_09215): zinc ABC transporter ATP-binding protein ZnuC [K09817; EC 7.2.2.20]
* P0E69_20990: metal ABC transporter substrate-binding protein [K11604]
* P0E69_20980: metal ABC transporter permease [K11605]
* P0E69_20975: metal ABC transporter permease [K11606]
* P0E69_20985: ATP-binding cassette domain-containing protein [K11607]
* P0E69_13590: capsule biosynthesis protein [K10107]
* P0E69_13555: ABC transporter permease [K09688]
* P0E69_13560: ABC transporter ATP-binding protein [K09689; EC 7.6.2.12]
* P0E69_07745: ABC transporter permease [K09690]
* P0E69_07750: ABC transporter ATP-binding protein [K09691; EC 7.5.2.14]
* lolE (P0E69_12230): lipoprotein-releasing ABC transporter permease subunit LolE [K09808]
* lolC (P0E69_12240): lipoprotein-releasing ABC transporter permease subunit LolC [K09808]
* lolD (P0E69_12235): lipoprotein-releasing ABC transporter ATP-binding protein LolD [K09810; EC 7.6.2.-]
* ccmD (P0E69_05725): heme exporter protein CcmD [K02196]
* P0E69_05720: heme ABC transporter permease [K02195]
* ccmB (P0E69_05715): heme exporter protein CcmB [K02194]
* ccmA (P0E69_05710): cytochrome c biogenesis heme-transporting ATPase CcmA [K02193; EC 7.6.2.5]
* lptF (P0E69_17455): LPS export ABC transporter permease LptF [K07091]
* lptG (P0E69_17450): LPS export ABC transporter permease LptG [K11720]
* lptB (P0E69_17780): LPS export ABC transporter ATP-binding protein [K06861; EC 7.5.2.5]
* ftsX (P0E69_18780): permease-like cell division protein FtsX [K09811]
* ftsE (P0E69_18785): cell division ATP-binding protein FtsE [K09812]
* msbA (P0E69_13005): lipid A ABC transporter ATP-binding protein/permease MsbA [K11085; EC 7.5.2.6]
* P0E69_15030: SmdA family multidrug ABC transporter permease/ATP-binding protein [K18889]
* P0E69_15025: SmdB family multidrug efflux ABC transporter permease/ATP-binding protein [K18890]
* P0E69_20420: ABC transporter ATP-binding protein [K18893]
* P0E69_22775: ABC transporter ATP-binding protein [K18893]
* P0E69_08675: peptidase domain-containing ABC transporter [K12541]
* cydC (P0E69_13135): cysteine/glutathione ABC transporter ATP-binding protein/permease CydC [K16012]
* cydD (P0E69_13130): cysteine/glutathione ABC transporter permease/ATP-binding protein CydD [K16013]
* P0E69_05470: MacB family efflux pump subunit [K05685; EC 7.6.2.-]
* P0E69_20460: ABC transporter permease [K05685; EC 7.6.2.-]
* P0E69_00640: multidrug ABC transporter permease/ATP-binding protein [K06159]
* P0E69_03980: ABC transporter ATP-binding protein/permease [K02471]
